# Fatty acid biosynthesis - Haemophilus seminalis
KEGG pathway hsem00061
Organism: Haemophilus seminalis (Prokaryotes > Bacteria > other Gammaproteobacteria > Haemophilus)
The steps and any description are KEGG's general ones. This genome's genes are matched to them by orthology.
Class: Metabolism > Lipid metabolism

Fatty acid biosynthesis, elongation (module M00083, complete in this genome):
1. Acetyl-[acyl-carrier protein] + Malonyl-[acyl-carrier protein] => Acetoacetyl-[acp]. Acetyl-[acyl-carrier protein] + Malonyl-[acyl-carrier protein] <=> Acetoacetyl-[acp] + CO2 + Acyl-carrier protein (R04355, EC 2.3.1.41). Catalysed by 3-oxoacyl-[acyl-carrier-protein] synthase I: fabB (L3077_05750).
2. Acetoacetyl-[acp] <=> (3R)-3-Hydroxybutanoyl-[acyl-carrier protein]. (3R)-3-Hydroxybutanoyl-[acyl-carrier protein] + NADP+ <=> Acetoacetyl-[acp] + NADPH + H+ (R04533, EC 1.1.1.100). Catalysed by 3-oxoacyl-[acyl-carrier protein] reductase: fabG (L3077_08945).
3. (3R)-3-Hydroxybutanoyl-[acyl-carrier protein] <=> But-2-enoyl-[acyl-carrier protein]. (3R)-3-Hydroxybutanoyl-[acyl-carrier protein] <=> But-2-enoyl-[acyl-carrier protein] + H2O (R04428, EC 4.2.1.59). Catalysed by 3-hydroxyacyl-[acyl-carrier protein] dehydratase / trans-2-decenoyl-[acyl-carrier protein] isomerase: fabA (L3077_06865); 3-hydroxyacyl-[acyl-carrier-protein] dehydratase: fabZ (L3077_03640).
4. But-2-enoyl-[acyl-carrier protein] <=> Butyryl-[acp]. Butyryl-[acp] + NAD+ <=> But-2-enoyl-[acyl-carrier protein] + NADH + H+ (R04429, EC 1.3.1.9). Catalysed by enoyl-[acyl-carrier protein] reductase I: L3077_05410. Alternatively: Butyryl-[acp] + NADP+ <=> But-2-enoyl-[acyl-carrier protein] + NADPH + H+ (R04430, EC 1.3.1.10). Catalysed by enoyl-[acyl-carrier protein] reductase I: L3077_05410.
5. Butyryl-[acp] + Malonyl-[acyl-carrier protein] => 3-Oxohexanoyl-[acp]. Butyryl-[acp] + Malonyl-[acyl-carrier protein] <=> 3-Oxohexanoyl-[acp] + CO2 + Acyl-carrier protein (R04952, EC 2.3.1.41). Catalysed by 3-oxoacyl-[acyl-carrier-protein] synthase I: fabB.
6. 3-Oxohexanoyl-[acp] <=> (3R)-3-Hydroxyhexanoyl-[acyl-carrier protein]. (3R)-3-Hydroxyhexanoyl-[acyl-carrier protein] + NADP+ <=> 3-Oxohexanoyl-[acp] + NADPH + H+ (R04953, EC 1.1.1.100). Catalysed by 3-oxoacyl-[acyl-carrier protein] reductase: fabG.
7. (3R)-3-Hydroxyhexanoyl-[acyl-carrier protein] <=> trans-Hex-2-enoyl-[acp]. (3R)-3-Hydroxyhexanoyl-[acyl-carrier protein] <=> trans-Hex-2-enoyl-[acp] + H2O (R04954, EC 4.2.1.59). Catalysed by 3-hydroxyacyl-[acyl-carrier protein] dehydratase / trans-2-decenoyl-[acyl-carrier protein] isomerase: fabA; 3-hydroxyacyl-[acyl-carrier-protein] dehydratase: fabZ.
8. trans-Hex-2-enoyl-[acp] <=> Hexanoyl-[acp]. Hexanoyl-[acp] + NAD+ <=> trans-Hex-2-enoyl-[acp] + NADH + H+ (R04955, EC 1.3.1.9). Catalysed by enoyl-[acyl-carrier protein] reductase I: L3077_05410. Alternatively: Hexanoyl-[acp] + NADP+ <=> trans-Hex-2-enoyl-[acp] + NADPH + H+ (R04956, EC 1.3.1.10). Catalysed by enoyl-[acyl-carrier protein] reductase I: L3077_05410.
9. Hexanoyl-[acp] + Malonyl-[acyl-carrier protein] => 3-Oxooctanoyl-[acp]. Hexanoyl-[acp] + Malonyl-[acyl-carrier protein] <=> 3-Oxooctanoyl-[acp] + CO2 + Acyl-carrier protein (R04957, EC 2.3.1.41). Catalysed by 3-oxoacyl-[acyl-carrier-protein] synthase I: fabB.
10. 3-Oxooctanoyl-[acp] <=> (3R)-3-Hydroxyoctanoyl-[acyl-carrier protein]. (3R)-3-Hydroxyoctanoyl-[acyl-carrier protein] + NADP+ <=> 3-Oxooctanoyl-[acp] + NADPH + H+ (R04536, EC 1.1.1.100). Catalysed by 3-oxoacyl-[acyl-carrier protein] reductase: fabG.
11. (3R)-3-Hydroxyoctanoyl-[acyl-carrier protein] <=> trans-Oct-2-enoyl-[acp]. (3R)-3-Hydroxyoctanoyl-[acyl-carrier protein] <=> trans-Oct-2-enoyl-[acp] + H2O (R04537, EC 4.2.1.59). Catalysed by 3-hydroxyacyl-[acyl-carrier protein] dehydratase / trans-2-decenoyl-[acyl-carrier protein] isomerase: fabA; 3-hydroxyacyl-[acyl-carrier-protein] dehydratase: fabZ.
12. trans-Oct-2-enoyl-[acp] <=> Octanoyl-[acp]. Octanoyl-[acp] + NAD+ <=> trans-Oct-2-enoyl-[acp] + NADH + H+ (R04958, EC 1.3.1.9). Catalysed by enoyl-[acyl-carrier protein] reductase I: L3077_05410. Alternatively: Octanoyl-[acp] + NADP+ <=> trans-Oct-2-enoyl-[acp] + NADPH + H+ (R04959, EC 1.3.1.10). Catalysed by enoyl-[acyl-carrier protein] reductase I: L3077_05410.
13. Octanoyl-[acp] + Malonyl-[acyl-carrier protein] => 3-Oxodecanoyl-[acp]. Octanoyl-[acp] + Malonyl-[acyl-carrier protein] <=> 3-Oxodecanoyl-[acp] + CO2 + Acyl-carrier protein (R04960, EC 2.3.1.41). Catalysed by 3-oxoacyl-[acyl-carrier-protein] synthase I: fabB.
14. 3-Oxodecanoyl-[acp] <=> (3R)-3-Hydroxydecanoyl-[acyl-carrier protein]. (3R)-3-Hydroxydecanoyl-[acyl-carrier protein] + NADP+ <=> 3-Oxodecanoyl-[acp] + NADPH (R04534, EC 1.1.1.100). Catalysed by 3-oxoacyl-[acyl-carrier protein] reductase: fabG.
15. (3R)-3-Hydroxydecanoyl-[acyl-carrier protein] <=> trans-Dec-2-enoyl-[acp]. (3R)-3-Hydroxydecanoyl-[acyl-carrier protein] <=> trans-Dec-2-enoyl-[acp] + H2O (R04535, EC 4.2.1.59). Catalysed by 3-hydroxyacyl-[acyl-carrier protein] dehydratase / trans-2-decenoyl-[acyl-carrier protein] isomerase: fabA; 3-hydroxyacyl-[acyl-carrier-protein] dehydratase: fabZ.
16. trans-Dec-2-enoyl-[acp] <=> Decanoyl-[acp]. Decanoyl-[acp] + NAD+ <=> trans-Dec-2-enoyl-[acp] + NADH + H+ (R04961, EC 1.3.1.9). Catalysed by enoyl-[acyl-carrier protein] reductase I: L3077_05410. Alternatively: Decanoyl-[acp] + NADP+ <=> trans-Dec-2-enoyl-[acp] + NADPH + H+ (R04962, EC 1.3.1.10). Catalysed by enoyl-[acyl-carrier protein] reductase I: L3077_05410.
17. Decanoyl-[acp] + Malonyl-[acyl-carrier protein] => 3-Oxododecanoyl-[acp]. Decanoyl-[acp] + Malonyl-[acyl-carrier protein] <=> 3-Oxododecanoyl-[acp] + CO2 + Acyl-carrier protein (R04963, EC 2.3.1.41). Catalysed by 3-oxoacyl-[acyl-carrier-protein] synthase I: fabB.
18. 3-Oxododecanoyl-[acp] <=> (3R)-3-Hydroxydodecanoyl-[acyl-carrier protein]. (3R)-3-Hydroxydodecanoyl-[acyl-carrier protein] + NADP+ <=> 3-Oxododecanoyl-[acp] + NADPH + H+ (R04964, EC 1.1.1.100). Catalysed by 3-oxoacyl-[acyl-carrier protein] reductase: fabG.
19. (3R)-3-Hydroxydodecanoyl-[acyl-carrier protein] <=> trans-Dodec-2-enoyl-[acp]. (3R)-3-Hydroxydodecanoyl-[acyl-carrier protein] <=> trans-Dodec-2-enoyl-[acp] + H2O (R04965, EC 4.2.1.59). Catalysed by 3-hydroxyacyl-[acyl-carrier protein] dehydratase / trans-2-decenoyl-[acyl-carrier protein] isomerase: fabA; 3-hydroxyacyl-[acyl-carrier-protein] dehydratase: fabZ.
20. trans-Dodec-2-enoyl-[acp] <=> Dodecanoyl-[acyl-carrier protein]. Dodecanoyl-[acyl-carrier protein] + NAD+ <=> trans-Dodec-2-enoyl-[acp] + NADH + H+ (R04724, EC 1.3.1.9). Catalysed by enoyl-[acyl-carrier protein] reductase I: L3077_05410. Alternatively: Dodecanoyl-[acyl-carrier protein] + NADP+ <=> trans-Dodec-2-enoyl-[acp] + NADPH + H+ (R04725, EC 1.3.1.10). Catalysed by enoyl-[acyl-carrier protein] reductase I: L3077_05410.
21. Dodecanoyl-[acyl-carrier protein] + Malonyl-[acyl-carrier protein] => 3-Oxotetradecanoyl-[acp]. Dodecanoyl-[acyl-carrier protein] + Malonyl-[acyl-carrier protein] <=> 3-Oxotetradecanoyl-[acp] + CO2 + Acyl-carrier protein (R04726, EC 2.3.1.41). Catalysed by 3-oxoacyl-[acyl-carrier-protein] synthase I: fabB.
22. 3-Oxotetradecanoyl-[acp] <=> (3R)-3-Hydroxytetradecanoyl-[acyl-carrier protein]. (3R)-3-Hydroxytetradecanoyl-[acyl-carrier protein] + NADP+ <=> 3-Oxotetradecanoyl-[acp] + NADPH + H+ (R04566, EC 1.1.1.100). Catalysed by 3-oxoacyl-[acyl-carrier protein] reductase: fabG.
23. (3R)-3-Hydroxytetradecanoyl-[acyl-carrier protein] <=> trans-Tetradec-2-enoyl-[acp]. (3R)-3-Hydroxytetradecanoyl-[acyl-carrier protein] <=> trans-Tetradec-2-enoyl-[acp] + H2O (R04568, EC 4.2.1.59). Catalysed by 3-hydroxyacyl-[acyl-carrier protein] dehydratase / trans-2-decenoyl-[acyl-carrier protein] isomerase: fabA; 3-hydroxyacyl-[acyl-carrier-protein] dehydratase: fabZ.
24. trans-Tetradec-2-enoyl-[acp] <=> Tetradecanoyl-[acp]. Tetradecanoyl-[acp] + NAD+ <=> trans-Tetradec-2-enoyl-[acp] + NADH + H+ (R04966, EC 1.3.1.9). Catalysed by enoyl-[acyl-carrier protein] reductase I: L3077_05410. Alternatively: Tetradecanoyl-[acp] + NADP+ <=> trans-Tetradec-2-enoyl-[acp] + NADPH + H+ (R04967, EC 1.3.1.10). Catalysed by enoyl-[acyl-carrier protein] reductase I: L3077_05410.
25. Tetradecanoyl-[acp] + Malonyl-[acyl-carrier protein] => 3-Oxohexadecanoyl-[acp]. Tetradecanoyl-[acp] + Malonyl-[acyl-carrier protein] <=> 3-Oxohexadecanoyl-[acp] + CO2 + Acyl-carrier protein (R04968, EC 2.3.1.41). Catalysed by 3-oxoacyl-[acyl-carrier-protein] synthase I: fabB.
26. 3-Oxohexadecanoyl-[acp] <=> (3R)-3-Hydroxypalmitoyl-[acyl-carrier protein]. (3R)-3-Hydroxypalmitoyl-[acyl-carrier protein] + NADP+ <=> 3-Oxohexadecanoyl-[acp] + NADPH + H+ (R04543, EC 1.1.1.100). Catalysed by 3-oxoacyl-[acyl-carrier protein] reductase: fabG.
27. (3R)-3-Hydroxypalmitoyl-[acyl-carrier protein] <=> trans-Hexadec-2-enoyl-[acp]. (3R)-3-Hydroxypalmitoyl-[acyl-carrier protein] <=> trans-Hexadec-2-enoyl-[acp] + H2O (R04544, EC 4.2.1.59). Catalysed by 3-hydroxyacyl-[acyl-carrier protein] dehydratase / trans-2-decenoyl-[acyl-carrier protein] isomerase: fabA; 3-hydroxyacyl-[acyl-carrier-protein] dehydratase: fabZ.
28. trans-Hexadec-2-enoyl-[acp] <=> Hexadecanoyl-[acp]. Hexadecanoyl-[acp] + NAD+ <=> trans-Hexadec-2-enoyl-[acp] + NADH + H+ (R04969, EC 1.3.1.9). Catalysed by enoyl-[acyl-carrier protein] reductase I: L3077_05410. Alternatively: Hexadecanoyl-[acp] + NADP+ <=> trans-Hexadec-2-enoyl-[acp] + NADPH + H+ (R04970, EC 1.3.1.10). Catalysed by enoyl-[acyl-carrier protein] reductase I: L3077_05410.

Fatty acid biosynthesis, initiation (module M00082, complete in this genome):
1. Acetyl-CoA <=> Malonyl-CoA. ATP + Acetyl-CoA + HCO3- <=> ADP + Orthophosphate + Malonyl-CoA (R00742, EC 6.4.1.2). Catalysed by acetyl-CoA carboxylase, biotin carboxylase subunit: accC (L3077_00415); acetyl-CoA carboxylase carboxyl transferase subunit alpha: accA (L3077_03915); acetyl-CoA carboxylase carboxyl transferase subunit beta: accD (L3077_05530); acetyl-CoA carboxylase biotin carboxyl carrier protein: accB (L3077_00410).
2. Malonyl-CoA => Malonyl-[acyl-carrier protein]. Malonyl-CoA + Acyl-carrier protein <=> CoA + Malonyl-[acyl-carrier protein] (R01626, EC 2.3.1.39). Catalysed by [acyl-carrier-protein] S-malonyltransferase: fabD (L3077_08950).
3. From the substrate of step 1: Acetyl-CoA => Acetyl-[acyl-carrier protein]. Reaction R01624. No gene is listed for this step.
4. Acetyl-[acyl-carrier protein] + Malonyl-[acyl-carrier protein] => Acetoacetyl-[acp]. Reaction R04355 (fabB), as in step 1 of module M00083.
- Alternative to steps 3-4: Acetyl-CoA + Malonyl-[acyl-carrier protein] => Acetoacetyl-[acp]. Acetyl-CoA + Malonyl-[acyl-carrier protein] <=> Acetoacetyl-[acp] + CoA + CO2 (R10707, EC 2.3.1.180). Catalysed by 3-oxoacyl-[acyl-carrier-protein] synthase III: L3077_08955.

Further reactions:
- Hexadecanoic acid => Palmitoyl-CoA. ATP + Hexadecanoic acid + CoA <=> AMP + Palmitoyl-CoA + Diphosphate (R01280, EC 6.2.1.3). Catalysed by long-chain-fatty-acid---CoA ligase: fadD (L3077_00335), L3077_05330.
- Acyl-[acyl-carrier protein] + Malonyl-[acyl-carrier protein] => 3-Oxoacyl-[acyl-carrier protein]. Acyl-[acyl-carrier protein] + Malonyl-[acyl-carrier protein] <=> 3-Oxoacyl-[acyl-carrier protein] + CO2 + Acyl-carrier protein (R02768, EC 2.3.1.41). Catalysed by 3-oxoacyl-[acyl-carrier-protein] synthase I: fabB.
- 3-Oxoacyl-[acyl-carrier protein] <=> (3R)-3-Hydroxyacyl-[acyl-carrier protein]. (3R)-3-Hydroxyacyl-[acyl-carrier protein] + NADP+ <=> 3-Oxoacyl-[acyl-carrier protein] + NADPH + H+ (R02767, EC 1.1.1.100). Catalysed by 3-oxoacyl-[acyl-carrier protein] reductase: fabG.
- (3R)-3-Hydroxyacyl-[acyl-carrier protein] <=> trans-2,3-Dehydroacyl-[acyl-carrier protein]. (3R)-3-Hydroxyacyl-[acyl-carrier protein] <=> trans-2,3-Dehydroacyl-[acyl-carrier protein] + H2O (R10208, EC 4.2.1.59). Catalysed by 3-hydroxyacyl-[acyl-carrier protein] dehydratase / trans-2-decenoyl-[acyl-carrier protein] isomerase: fabA; 3-hydroxyacyl-[acyl-carrier-protein] dehydratase: fabZ.
- trans-2,3-Dehydroacyl-[acyl-carrier protein] <=> Acyl-[acyl-carrier protein]. Acyl-[acyl-carrier protein] + NAD+ <=> trans-2,3-Dehydroacyl-[acyl-carrier protein] + NADH + H+ (R01403, EC 1.3.1.9). Catalysed by enoyl-[acyl-carrier protein] reductase I: L3077_05410.
- trans-2,3-Dehydroacyl-[acyl-carrier protein] <=> Acyl-[acyl-carrier protein]. Acyl-[acyl-carrier protein] + NADP+ <=> trans-2,3-Dehydroacyl-[acyl-carrier protein] + NADPH + H+ (R01404, EC 1.3.1.10). Catalysed by enoyl-[acyl-carrier protein] reductase I: L3077_05410.
- Hexadecanoyl-[acp] + Malonyl-[acyl-carrier protein] => 3-Oxostearoyl-[acp]. Hexadecanoyl-[acp] + Malonyl-[acyl-carrier protein] <=> 3-Oxostearoyl-[acp] + Acyl-carrier protein + CO2 (R07762, EC 2.3.1.41). Catalysed by 3-oxoacyl-[acyl-carrier-protein] synthase I: fabB.
- 3-Oxostearoyl-[acp] <=> (3R)-3-Hydroxyoctadecanoyl-[acyl-carrier protein]. 3-Oxostearoyl-[acp] + NADPH + H+ <=> (3R)-3-Hydroxyoctadecanoyl-[acyl-carrier protein] + NADP+ (R07763, EC 1.1.1.100). Catalysed by 3-oxoacyl-[acyl-carrier protein] reductase: fabG.
- (3R)-3-Hydroxyoctadecanoyl-[acyl-carrier protein] <=> (2E)-Octadecenoyl-[acp]. (3R)-3-Hydroxyoctadecanoyl-[acyl-carrier protein] <=> (2E)-Octadecenoyl-[acp] + H2O (R07764, EC 2.3.1.-, 4.2.1.-). Catalysed by 3-hydroxyacyl-[acyl-carrier-protein] dehydratase: fabZ.
- (2E)-Octadecenoyl-[acp] <=> Octadecanoyl-[acyl-carrier protein]. (2E)-Octadecenoyl-[acp] + NADH + H+ <=> Octadecanoyl-[acyl-carrier protein] + NAD+ (R07765, EC 1.3.1.9). Catalysed by enoyl-[acyl-carrier protein] reductase I: L3077_05410.
- trans-Dec-2-enoyl-[acp] <=> cis-Dec-3-enoyl-[acp] (R07639, EC 5.3.3.14). Catalysed by 3-hydroxyacyl-[acyl-carrier protein] dehydratase / trans-2-decenoyl-[acyl-carrier protein] isomerase: fabA.
- Long-chain fatty acid => Long-chain acyl-CoA. ATP + Long-chain fatty acid + CoA <=> AMP + Diphosphate + Long-chain acyl-CoA (R00390, EC 6.2.1.3). Catalysed by long-chain-fatty-acid---CoA ligase: fadD, L3077_05330.

Other genes on the map:
- acpP (L3077_04425): acyl carrier protein [K02078]

Modules complete in this genome:
- beta-Oxidation, acyl-CoA synthesis (M00086)
- Fatty acid biosynthesis, initiation (M00082)
- Fatty acid biosynthesis, elongation (M00083)
